IMP biosynthesis via de novo pathway in Natrarchaeobius halalkaliphilus

Class: Purine metabolism. Proteins placed by automatic annotation (unreviewed entries).

Sub-pathway: 5-amino-1-(5-phospho-D-ribosyl)imidazole from N(2)-formyl-N(1)-(5-phospho-D-ribosyl)glycinamide
Step 1 of 2: phosphoribosylformylglycinamidine synthase (EC 6.3.5.3). Genes: purS (EA462_17270, A0A3N6LJK7), purL (EA462_04315, A0A3N6M7A9)
  N(2)-formyl-N(1)-(5-phospho-beta-D-ribosyl)glycinamide + L-glutamine + ATP + H2O = 2-formamido-N(1)-(5-O-phospho-beta-D-ribosyl)acetamidine + L-glutamate + ADP + phosphate + H(+) [RHEA:17129]
Step 1 of 2: phosphoribosylformylglycinamidine synthase (EC 6.3.5.3); glutaminase (EC 3.5.1.2). Genes: purQ (EA462_17275, A0A3N6LHN9)
  N(2)-formyl-N(1)-(5-phospho-beta-D-ribosyl)glycinamide + L-glutamine + ATP + H2O = 2-formamido-N(1)-(5-O-phospho-beta-D-ribosyl)acetamidine + L-glutamate + ADP + phosphate + H(+) [RHEA:17129]
  L-glutamine + H2O = L-glutamate + NH4(+) [RHEA:15889]
Step 2 of 2: phosphoribosylformylglycinamidine cyclo-ligase (EC 6.3.3.1). Genes: purM (EA462_09650, A0A3N6LMI4)
  2-formamido-N(1)-(5-O-phospho-beta-D-ribosyl)acetamidine + ATP = 5-amino-1-(5-phospho-beta-D-ribosyl)imidazole + ADP + phosphate + H(+) [RHEA:23032]

Sub-pathway: 5-amino-1-(5-phospho-D-ribosyl)imidazole-4-carboxylate from 5-amino-1-(5-phospho-D-ribosyl)imidazole (N5-CAIR route)
Step 1 of 2: 5-(carboxyamino)imidazole ribonucleotide synthase (EC 6.3.4.18). Genes: purK (EA462_15825, A0A3N6NZT7)
  5-amino-1-(5-phospho-beta-D-ribosyl)imidazole + hydrogencarbonate + ATP = 5-carboxyamino-1-(5-phospho-D-ribosyl)imidazole + ADP + phosphate + 2 H(+) [RHEA:19317]
Step 2 of 2: 5-(carboxyamino)imidazole ribonucleotide mutase (EC 5.4.99.18). Genes: purE (EA462_15830, A0A3N6M4K9)
  5-carboxyamino-1-(5-phospho-D-ribosyl)imidazole + H(+) = 5-amino-1-(5-phospho-D-ribosyl)imidazole-4-carboxylate [RHEA:13193]

Sub-pathway: 5-amino-1-(5-phospho-D-ribosyl)imidazole-4-carboxamide from 5-amino-1-(5-phospho-D-ribosyl)imidazole-4-carboxylate
Step 1 of 2: phosphoribosylaminoimidazolesuccinocarboxamide synthase (EC 6.3.2.6). Genes: purC (EA462_17240, A0A3N6LX02)
  5-amino-1-(5-phospho-D-ribosyl)imidazole-4-carboxylate + L-aspartate + ATP = (2S)-2-[5-amino-1-(5-phospho-beta-D-ribosyl)imidazole-4-carboxamido]succinate + ADP + phosphate + 2 H(+) [RHEA:22628]

Sub-pathway: IMP from 5-formamido-1-(5-phospho-D-ribosyl)imidazole-4-carboxamide
Step 1 of 1: IMP cyclohydrolase (EC 3.5.4.10). Genes: purO (EA462_02930, A0A3N6LT42)
  IMP + H2O = 5-formamido-1-(5-phospho-D-ribosyl)imidazole-4-carboxamide [RHEA:18445]

Sub-pathway: N(1)-(5-phospho-D-ribosyl)glycinamide from 5-phospho-alpha-D-ribose 1-diphosphate
Step 1 of 2: amidophosphoribosyltransferase (EC 2.4.2.14). Genes: purF (EA462_00235, A0A3N6P473)
  5-phospho-beta-D-ribosylamine + L-glutamate + diphosphate = 5-phospho-alpha-D-ribose 1-diphosphate + L-glutamine + H2O [RHEA:14905]
Step 2 of 2: phosphoribosylamine--glycine ligase (EC 6.3.4.13). Genes: purD (EA462_11275, A0A3N6LJQ1)
  5-phospho-beta-D-ribosylamine + glycine + ATP = N(1)-(5-phospho-beta-D-ribosyl)glycinamide + ADP + phosphate + H(+) [RHEA:17453]
